Chlorella Ohadii GEM (fayazsoleymani/c_ohadii_GEM): lipoate biosynthesis and incorporation IV (yeast)
Organism: Chlorella ohadii
3 reactions and 2 genes.
The model file names no subsystems; reactions are grouped by the subsystem or pathway that their identifiers have in BiGG, VMH, KEGG or MetaCyc, so a group may be only a fragment of its pathway.

- Octanoylated-Gcv-H + 2 Reduced-2Fe-2S-Ferredoxins + 2 S-adenosyl-L-methionine + 2 Sulfurated-Sulfur-Acceptors → 2 Oxidized-2Fe-2S-Ferredoxins + 2 Unsulfurated-Sulfur-Acceptors + 2 5'-deoxyadenosine + 2 L-methionine + PROTEIN-LIPOYLLYSINE in the cytoplasm. lipoyl synthase (EC 2.8.1.8), encoded by KAI7835371.1 and KAI7838168.1.
- 2 Reduced-2Fe-2S-Ferredoxins + 2 S-adenosyl-L-methionine + 2 Sulfurated-Sulfur-Acceptors + a-2-oxoglutarate-dehydrogenase-E2-protei → 2 Oxidized-2Fe-2S-Ferredoxins + Oxo-glutarate-dehydrogenase-lipoyl + 2 Unsulfurated-Sulfur-Acceptors + 2 5'-deoxyadenosine + 2 L-methionine in the cytoplasm. lipoyl synthase (EC 2.8.1.8), encoded by KAI7835371.1 and KAI7838168.1.
- 2 S-adenosyl-L-methionine + 2 Reduced-2Fe-2S-Ferredoxins + 2 Sulfurated-Sulfur-Acceptors + a-pyruvate-dehydrogenase-E2-protein-Nsup → 2 5'-deoxyadenosine + 2 L-methionine + 2 Oxidized-2Fe-2S-Ferredoxins + Pyruvate-dehydrogenase-lipoate + 2 Unsulfurated-Sulfur-Acceptors in the mitochondrion. lipoyl synthase_mitochondrion (EC 2.8.1.8), encoded by KAI7835371.1 and KAI7838168.1.